Organism: Glycine max
Source: MapMan bin assignment (MapMan store resource 533)

Genes assigned to this bin (7):
LOC100783363, LOC100305410, glyma.05g030100, LOC100819230, LOC100816028, LOC100805042, LOC100803920

MapMan bin: Protein modification > phosphorylation > TKL protein kinase superfamily > LRR-XIII protein kinase families > protein kinase (LRR-XIIIa)
Identifier: 18.4.1.13.1
Parent bin: Protein modification > phosphorylation > TKL protein kinase superfamily > LRR-XIII protein kinase families
